# Carotenoid biosynthesis - Polystyrenella longa
KEGG pathway plon00906
Organism: Polystyrenella longa (Prokaryotes > Bacteria > Planctomycetota > Polystyrenella)
The steps and any description are KEGG's general ones. This genome's genes are matched to them by orthology.
Only part of this genome's gene assignments is listed here.
Class: Metabolism > Metabolism of terpenoids and polyketides

## Reactions
  Geranylgeranyl diphosphate => Prephytoene diphosphate. 2 Geranylgeranyl diphosphate <=> Diphosphate + Prephytoene diphosphate (R02065, EC 2.5.1.32). Catalysed by 15-cis-phytoene synthase: crtB_1 (Pla110_10470).
  Prephytoene diphosphate => 15-cis-Phytoene. Prephytoene diphosphate <=> Diphosphate + 15-cis-Phytoene (R04218, EC 2.5.1.32). Catalysed by 15-cis-phytoene synthase: crtB_1.
  Prephytoene diphosphate => 15-cis-Phytoene. Prephytoene diphosphate <=> all-trans-Phytoene + Diphosphate (R07270, EC 2.5.1.32). Catalysed by 15-cis-phytoene synthase: crtB_1.
  Hydroxychlorobactene <=> Hydroxychlorobactene glucoside (R07544). Catalysed by chlorobactene glucosyltransferase: crtQ (Pla110_00990).
  1'-Hydroxy-gamma-carotene <=> 1'-Hydroxy-gamma-carotene glucoside (R07546). Catalysed by chlorobactene glucosyltransferase: crtQ.
